A KEGG organism pathway
Organism: Chanodichthys erythropterus (predatory carp) (Eukaryotes > Animals > Fishes > Cypriniformes)
Derived from the reference map by orthology, which does not show that the pathway is active here.

[Reactions]
- 2-trans,6-trans-Farnesal => Farnesoic acid. 2-trans,6-trans-Farnesal + NAD+ + H2O <=> Farnesoic acid + NADH + H+ (R08146, EC 1.2.1.3). Catalysed by aldehyde dehydrogenase (NAD+): aldh3a1 (137004295), aldh3a2a (137004296), aldh3a2b (137012183), aldh16a1 (137017586), 137034720.
- Cholesterol => 7-Dehydrocholesterol. Cholesterol + Oxygen + NADH + H+ <=> 7-Dehydrocholesterol + NAD+ + 2 H2O (R11007, EC 1.14.19.21). Catalysed by cholesterol 7-desaturase: zgc:92275 (137012757).
- Cholesterol => 7-Dehydrocholesterol. Cholesterol + Oxygen + NADPH + H+ <=> 7-Dehydrocholesterol + NADP+ + 2 H2O (R11008, EC 1.14.19.21). Catalysed by cholesterol 7-desaturase: zgc:92275.

The pathway described above: Insect hormone biosynthesis - Chanodichthys erythropterus (predatory carp)
KEGG pathway cery00981
Class: Metabolism > Metabolism of terpenoids and polyketides
